Organism: Chenopodium quinoa
Source: MapMan bin assignment (MapMan store resource 546)

Genes assigned to this bin (2):
- aur62025351-ra
- aur62028354-ra

MapMan bin: Cytoskeleton organisation > microtubular network > microtubule Tubulin heterodimer formation > Augmin gamma-Tubulin Ring Complex recruiting complex > component AUG8
Identifier: 20.1.2.2.8
Parent bin: Cytoskeleton organisation > microtubular network > microtubule Tubulin heterodimer formation > Augmin gamma-Tubulin Ring Complex recruiting complex
